# Phosphonate and phosphinate metabolism - Aspergillus fumigatus
KEGG pathway afm00440
Organism: Aspergillus fumigatus (Eukaryotes > Fungi > Ascomycetes > Eurotiomycetes)
Projected from a reference pathway through KEGG orthologs, so not all of it need apply to this organism.
Class: Metabolism > Metabolism of other amino acids

Reactions
2-Aminoethylphosphonate => CMP-2-aminoethylphosphonate. CTP + 2-Aminoethylphosphonate <=> Diphosphate + CMP-2-aminoethylphosphonate (R04247, EC 2.7.7.14). Catalysed by ethanolamine-phosphate cytidylyltransferase: AFUA_4G05940.
CMP-2-aminoethylphosphonate => Diacylglyceryl-2-aminoethylphosphonate. CMP-2-aminoethylphosphonate + 1,2-Diacyl-sn-glycerol <=> CMP + Diacylglyceryl-2-aminoethylphosphonate (R04920, EC 2.7.8.1). Catalysed by ethanolaminephosphotransferase: AFUA_3G06650, AFUA_8G04940.
N-Trimethyl-2-aminoethylphosphonate => CMP-N-trimethyl-2-aminoethylphosphonate. CTP + N-Trimethyl-2-aminoethylphosphonate <=> Diphosphate + CMP-N-trimethyl-2-aminoethylphosphonate (R02590, EC 2.7.7.15). Catalysed by choline-phosphate cytidylyltransferase: AFUA_1G09290.
